Target: A0A0G2KAU4
Organism: Rattus norvegicus (translated from human by orthology)
Identifier: A0A0G2KAU4

Regulation collected from pathway and interaction resources:
1. Prkcq activates A0A0G2KAU4 [HPRD, PhosphoNetworks, PhosphoPoint, PhosphoSite, SIGNOR, SPIKE, Wang, iPTMnet, phosphoELM; PMID 12730099, 15545601, 15657177]
2. Dok1 (Docking protein 1) activates A0A0G2KAU4 [CA1; PMID 9008161, 9233798]
3. Prkca activates A0A0G2KAU4 [CA1, Cui2007, Wang; PMID 12730099, 15213298]
4. Prkcb (Protein kinase C beta type) activates A0A0G2KAU4 [BioGRID, HINT, HPRD, PhosphoPoint, SPIKE, Wang; PMID 12730099, 15213298]
5. A0A8I5ZYG5 activates A0A0G2KAU4 [CA1; PMID 9233798]
6. Gnb2 (Guanine nucleotide-binding protein G(I)/G(S)/G(T) subunit beta-2) activates A0A0G2KAU4 [CA1; PMID 8714559]
7. Prkcd acts on A0A0G2KAU4 [HPRD, PhosphoPoint, PhosphoSite, iPTMnet, phosphoELM; PMID 15213298]
8. Signalling regulators without a cited paper, each activates A0A0G2KAU4: A6H9Q3 [KEGG, Wang]; Gata1, Hgf [KEGG]; Sos2 [Wang]
9. A0A0G2JSI8 regulates transcription of A0A0G2KAU4 [HTRIdb; PMID 20610535]
10. A6K0T7 represses transcription of A0A0G2KAU4 [SIGNOR, TRRUST, DoRothEA confidence D; PMID 21132541]
11. Foxp3 regulates transcription of A0A0G2KAU4 [HTRIdb; PMID 20554955]
12. Binding partners, no direction known: Plcg2 [KEGG, Wang]